D-Glutamine and D-glutamate metabolism in Fervidicoccus fontis (strain DSM 19380 / VKM B-2539 / Kam940)
Subsystem of Path2Models BMID000000142359, a genome-scale metabolic model of Fervidicoccus fontis (strain DSM 19380 / VKM B-2539 / Kam940). It holds 3 reactions and 4 genes.
The model assigns no subsystems; reactions are grouped by the KEGG pathway of their KEGG reaction, so a group may be only a fragment of its pathway. Arrows are two-way because the pipeline did not curate directions.

reaction | equation | compartment | EC | gene rule | PMID
L-Glutamine amidohydrolase | H2O + L-glutamine zwitterion <=> NH4(+) + L-glutamate | intracellular | 1.4.1.13, 1.4.7.1, 3.5.1.2, 3.5.1.38, 4.3.3.6, 6.3.5.4, 6.3.5.5 | glnA | -
L-glutamate:NAD+ oxidoreductase (deaminating) | H2O + NAD(+) + L-glutamate <=> H(+) + NADH(2-) + NH4(+) + 2-oxoglutarate | intracellular | 1.4.1.2, 1.4.1.3, 1.4.1.4 | FFONT_RS03575 or FFONT_RS00515 or FFONT_RS04390 | -
L-Glutamate:NADP+ oxidoreductase (deaminating) | H2O + NADP(+) + L-glutamate <=> H(+) + NH4(+) + 2-oxoglutarate + NADPH | intracellular | 1.4.1.13, 1.4.1.2, 1.4.1.3, 1.4.1.4 | FFONT_RS03575 or FFONT_RS00515 or FFONT_RS04390 | -